# Enzyme classification > EC_6 ligases > EC_6.3 ligase forming carbon-nitrogen bond

Organism: Aegilops tauschii
Source: MapMan bin assignment (PLAZA 5.0)

Genes assigned to this bin (3):
- AET5Gv21139800
- AET6Gv20507500
- AET2Gv20127900

Identifier: 50.6.3
Parent bin: Enzyme classification > EC_6 ligases
